Acetyl-CoA biosynthesis in Lactobacillus hamsteri DSM 5661 = JCM 6256

Class: Metabolic intermediate biosynthesis. Proteins placed by automatic annotation (unreviewed entries).

Sub-pathway: acetyl-CoA from acetate
Step 1 of 2: acetate kinase (EC 2.7.2.1). Genes: ackA (FC39_GL000106, A0A0R1Y5X9), ackA (FC39_GL001422, A0A0R1Y733)
  acetate + ATP = acetyl phosphate + ADP [RHEA:11352]
